A KEGG organism pathway
Organism: Nodularia spumigena (Prokaryotes > Bacteria > Cyanobacteriota > Nodularia)
Projected from a reference pathway through KEGG orthologs, so not all of it need apply to this organism.

## Reaction sequence 1 (genes listed for only part of it)
(1) Pyruvate + Thiamin diphosphate => 2-(alpha-Hydroxyethyl)thiamine diphosphate. Reaction R00014. No gene is listed for this step.
(2) 2-(alpha-Hydroxyethyl)thiamine diphosphate + Enzyme N6-(lipoyl)lysine => [Dihydrolipoyllysine-residue acetyltransferase] S-acetyldihydrolipoyllysine + Thiamin diphosphate. Reaction R03270. No gene is listed for this step.
(3) [Dihydrolipoyllysine-residue acetyltransferase] S-acetyldihydrolipoyllysine <=> Acetyl-CoA + Enzyme N6-(dihydrolipoyl)lysine. Reaction R02569. No gene is listed for this step.
* Alternative to steps 1-3: Pyruvate => Acetyl-CoA. Pyruvate + CoA + NAD+ <=> Acetyl-CoA + CO2 + NADH + H+ (R00209, EC 1.2.1.104). Catalysed by dihydrolipoyl dehydrogenase: pdhD (BMF81_03943). Alternatively: 2 Reduced ferredoxin + Acetyl-CoA + CO2 + 2 H+ <=> 2 Oxidized ferredoxin + Pyruvate + CoA (R01196, EC 1.2.7.1). Catalysed by pyruvate-ferredoxin/flavodoxin oxidoreductase: nifJ (BMF81_04210). Alternatively: Pyruvate + CoA + Oxidized flavodoxin <=> Acetyl-CoA + CO2 + Reduced flavodoxin (R10866, EC 1.2.8.1). Catalysed by pyruvate-ferredoxin/flavodoxin oxidoreductase: nifJ.
(4) Enzyme N6-(dihydrolipoyl)lysine <=> Enzyme N6-(lipoyl)lysine. Enzyme N6-(dihydrolipoyl)lysine + NAD+ <=> Enzyme N6-(lipoyl)lysine + NADH + H+ (R07618, EC 1.8.1.4). Catalysed by dihydrolipoyl dehydrogenase: pdhD.

## Further reactions
* Oxaloacetate <=> (S)-Malate. (S)-Malate + NAD+ <=> Oxaloacetate + NADH + H+ (R00342, EC 1.1.1.37). Catalysed by malate dehydrogenase: mdh_2 (BMF81_01925).
* Pyruvate <=> Phosphoenolpyruvate. ATP + Pyruvate + H2O <=> AMP + Phosphoenolpyruvate + Orthophosphate (R00199, EC 2.7.9.2). Catalysed by pyruvate, water dikinase: ppsA (BMF81_01219), ppsA_3 (BMF81_03285), ppsA_4 (BMF81_03666).
* Phosphoenolpyruvate => Pyruvate. ATP + Pyruvate <=> ADP + Phosphoenolpyruvate (R00200, EC 2.7.1.40). Catalysed by pyruvate kinase: pyk (BMF81_03187).
* Acetyl-CoA => (R)-2-Hydroxybutane-1,2,4-tricarboxylate. Acetyl-CoA + H2O + 2-Oxoglutarate <=> (R)-2-Hydroxybutane-1,2,4-tricarboxylate + CoA (R00271, EC 2.3.3.14). Catalysed by homocitrate synthase NifV: nifV (BMF81_03733).
* (S)-Malate <=> Pyruvate. (S)-Malate + NAD+ <=> Pyruvate + CO2 + NADH + H+ (R00214, EC 1.1.1.38). Catalysed by malate dehydrogenase (oxaloacetate-decarboxylating): sfcA (BMF81_01865).
* Acetyl-CoA => Malonyl-CoA. ATP + Acetyl-CoA + HCO3- <=> ADP + Orthophosphate + Malonyl-CoA (R00742, EC 6.4.1.2). Catalysed by acetyl-CoA carboxylase, biotin carboxylase subunit: accC (BMF81_00160).
* Acetyl-CoA => alpha-Isopropylmalate. alpha-Isopropylmalate + CoA <=> Acetyl-CoA + 3-Methyl-2-oxobutanoic acid + H2O (R01213, EC 2.3.3.13). Catalysed by 2-isopropylmalate synthase: leuA (BMF81_02825), leuA_2 (BMF81_04581).
* Phosphoenolpyruvate => Pyruvate. Nucleoside triphosphate + Pyruvate <=> NDP + Phosphoenolpyruvate (R02320, EC 2.7.1.40). Catalysed by pyruvate kinase: pyk.
* (R)-S-Lactoylglutathione => (R)-Lactate. (R)-S-Lactoylglutathione + H2O <=> Glutathione + (R)-Lactate (R01736, EC 3.1.2.6). Catalysed by hydroxyacylglutathione hydrolase: gloB (BMF81_03209).

## Compounds on the reference map, across all species
Pyruvate; Acetyl-CoA; Acetate; Oxaloacetate; Succinate; Formate; Thiamin diphosphate; Phosphoenolpyruvate; Malonyl-CoA; Acetaldehyde; Fumarate; (S)-Malate; (S)-Lactate; Acetyl phosphate; (R)-Lactate; Acetoacetyl-CoA; (S)-Lactaldehyde; Ethanol; Methylglyoxal; (R)-Lactaldehyde; (R)-2-Hydroxybutane-1,2,4-tricarboxylate; (R)-2-Ethylmalate; alpha-Isopropylmalate; Acetylenedicarboxylate; (R)-S-Lactoylglutathione; 2-Hydroxyethylenedicarboxylate; 2-(alpha-Hydroxyethyl)thiamine diphosphate; Acetyl adenylate; 2-Propylmalate; Enzyme N6-(lipoyl)lysine; Enzyme N6-(dihydrolipoyl)lysine; [Dihydrolipoyllysine-residue acetyltransferase] S-acetyldihydrolipoyllysine

Name of this pathway: Pyruvate metabolism - Nodularia spumigena
KEGG pathway nsp00620
Class: Metabolism > Carbohydrate metabolism

## Modules complete in this genome
* Pyruvate oxidation, pyruvate => acetyl-CoA (M00307)

## Related pathways
* Glycolysis / Gluconeogenesis; Citrate cycle (TCA cycle); Fatty acid biosynthesis; Alanine, aspartate and glutamate metabolism; Glycine, serine and threonine metabolism; Valine, leucine and isoleucine biosynthesis; Lysine biosynthesis; Glyoxylate and dicarboxylate metabolism; Propanoate metabolism; Butanoate metabolism; Nicotinate and nicotinamide metabolism
